Target: Ucn3
Organism: Rattus norvegicus (translated from human by orthology)
Identifier: A0A9K3Y7D4

Regulation collected from pathway and interaction resources:
1. E2f4 regulates transcription of Ucn3 [HTRIdb; PMID 17531812]